Organism: Oryza sativa japonica Nipponbare
Source: RiceCyc 3.0 (computationally predicted pathway/genome database)

Steps:
1. dimethylsulfide + 5-methyl-THF => tetrahydrofolate + trimethyl sulfonium (EC 2.1.1.19)
   no enzyme is linked to this step in the database
   follows step 7
2. L-homocysteine + 5-methyl-THF => L-methionine + tetrahydrofolate (EC 2.1.1.13)
   no enzyme is linked to this step in the database
   follows step 7, 8
3. ATP + formate + tetrahydrofolate => ADP + phosphate + N10-formyl-THF (EC 6.3.4.3)
   enzyme: formate-tetrahydrofolate ligase, encoded by LOC_Os09g27420.1 (LOC_OS09G27420.1)
   follows step 1
4. H2O + N10-formyl-THF => tetrahydrofolate + formate (EC 3.5.1.10)
   enzyme: phosphoribosylglycinamide formyltransferase, encoded by LOC_Os03g01222.1 (LOC_OS03G01222.1)
   enzyme: formyltetrahydrofolate deformylase, encoded by LOC_Os08g39160.1 (LOC_OS08G39160.1), LOC_Os06g22560.1 (LOC_OS06G22560.1), LOC_Os05g18790.1 (LOC_OS05G18790.1), LOC_Os01g49330.1 (LOC_OS01G49330.1)
5. L-serine + tetrahydrofolate => 5,10-methylene-THF + glycine + H2O (EC 2.1.2.1)
   enzyme: glycine hydroxymethyltransferase, encoded by LOC_Os05g35440.1 (LOC_OS05G35440.1), LOC_Os03g52840.1 (LOC_OS03G52840.1), LOC_Os01g65410.1 (LOC_OS01G65410.1), LOC_Os12g22030.1 (LOC_OS12G22030.1), LOC_Os11g26860.1 (LOC_OS11G26860.1)
   enzyme: serine C-palmitoyltransferase, encoded by LOC_Os01g70370.1 (LOC_OS01G70370.1), LOC_Os01g70380.1 (LOC_OS01G70380.1)
   follows step 1
6. glycine + tetrahydrofolate + NAD+ => ammonia + 5,10-methylene-THF + CO2 + NADH (EC 1.4.1.27)
   no enzyme is linked to this step in the database
   follows step 1
7. 5,10-methylene-THF + NAD(P)H + H+ => 5-methyl-THF + NAD(P)+ (EC 1.5.1.20)
   enzyme: methylenetetrahydrofolate reductase (NADPH), encoded by LOC_Os03g60090.1 (LOC_OS03G60090.1)
   follows step 5, 8
8. 5-methyl-THF + an oxidized ferredoxin => 5,10-methylene-THF + a reduced ferredoxin (EC 1.5.7.1)
   no enzyme is linked to this step in the database
9. 5,10-methylene-THF + NAD+ => 5,10-methenyl-THF + NADH (EC 1.5.1.15)
   no enzyme is linked to this step in the database
   follows step 5
10. 5,10-methylene-THF + NADP+ => NADPH + 5,10-methenyl-THF (EC 1.5.1.5)
   no enzyme is linked to this step in the database
   follows step 5, 8
11. N10-formyl-THF => H2O + 5,10-methenyl-THF (EC 3.5.4.9)
   no enzyme is linked to this step in the database
   follows step 3
12. 5,10-methenyl-THF + ADP + phosphate => N5-formyl-THF + ATP (EC 6.3.3.2)
   enzyme: 5-formyltetrahydrofolate cyclo-ligase, encoded by LOC_Os07g39070.1 (LOC_OS07G39070.1)
   enzyme: catalytic, encoded by LOC_Os12g07020.1 (LOC_OS12G07020.1)
   follows step 9, 10

Genes (16): LOC_Os09g27420.1, LOC_Os03g01222.1, LOC_Os08g39160.1, LOC_Os06g22560.1, LOC_Os05g18790.1, LOC_Os01g49330.1, LOC_Os05g35440.1, LOC_Os03g52840.1, LOC_Os01g65410.1, LOC_Os12g22030.1, LOC_Os01g70370.1, LOC_Os01g70380.1, LOC_Os11g26860.1, LOC_Os03g60090.1, LOC_Os07g39070.1, LOC_Os12g07020.1

This is the pathway folate transformations

Identifier: PWY-2201
Pathway class: Folate Biosynthesis
Linked pathways: tetrahydrofolate -> tetrahydrofolate biosynthesis I
Expected taxonomic range: Eukaryota; Bacteria; Archaea
Evidence: computational
